Chorismate biosynthesis in Marinobacter manganoxydans MnI7-9

Class: Metabolic intermediate biosynthesis. Proteins placed by automatic annotation (unreviewed entries).

Sub-pathway: chorismate from D-erythrose 4-phosphate and phosphoenolpyruvate
Step 1 of 7: 3-deoxy-7-phosphoheptulonate synthase (EC 2.5.1.54). Genes: KYE_06978 (G6YRA5), KYE_11546 (G6YTW7)
  D-erythrose 4-phosphate + phosphoenolpyruvate + H2O = 7-phospho-2-dehydro-3-deoxy-D-arabino-heptonate + phosphate [RHEA:14717]
Step 2 of 7: 3-dehydroquinate synthase (EC 4.2.3.4). Genes: aroB (KYE_04441, G6YPX3)
  7-phospho-2-dehydro-3-deoxy-D-arabino-heptonate = 3-dehydroquinate + phosphate [RHEA:21968]
Step 3 of 7: 3-dehydroquinate dehydratase (EC 4.2.1.10). Genes: aroQ (KYE_04871, G6YQA5)
  3-dehydroquinate = 3-dehydroshikimate + H2O [RHEA:21096]
Step 4 of 7: shikimate dehydrogenase (NADP(+)) (EC 1.1.1.25). Genes: aroE (KYE_19374, G6YYW1)
  shikimate + NADP(+) = 3-dehydroshikimate + NADPH + H(+) [RHEA:17737]
Step 5 of 7: shikimate kinase (EC 2.7.1.71). Genes: aroK (KYE_04446, G6YPX4), aroK (KYE_12720, G6YUS7)
  shikimate + ATP = 3-phosphoshikimate + ADP + H(+) [RHEA:13121]
Step 6 of 7: 3-phosphoshikimate 1-carboxyvinyltransferase (EC 2.5.1.19). Genes: aroA (KYE_07894, G6YRX2)
  3-phosphoshikimate + phosphoenolpyruvate = 5-O-(1-carboxyvinyl)-3-phosphoshikimate + phosphate [RHEA:21256]
Step 7 of 7: chorismate synthase (EC 4.2.3.5). Genes: aroC (KYE_07093, G6YRC8)
  5-O-(1-carboxyvinyl)-3-phosphoshikimate = chorismate + phosphate [RHEA:21020]
